Protein biosynthesis > ribosome biogenesis > small ribosomal subunit (SSU) > SSU proteome > component RPS12
Vanilla planifolia, MapMan bin assignment (PLAZA 5.0)

Identifier: 17.1.3.1.13
Parent bin: Protein biosynthesis > ribosome biogenesis > small ribosomal subunit (SSU) > SSU proteome

Genes assigned to this bin (2):
- HPP92_027837
- HPP92_020239
